A KEGG organism pathway
Organism: Allostella sp. ATCC 35155 (Prokaryotes > Bacteria > Alphaproteobacteria > Allostella)
Genes are placed on KEGG's reference pathway by orthology. The organism may not use every step.

Reaction sequence 1
Step 1: Pantothenate => D-4'-Phosphopantothenate. ATP + Pantothenate <=> ADP + D-4'-Phosphopantothenate (R03018, EC 2.7.1.33). Catalysed by type III pantothenate kinase: coaX (STAQ_24380).
Step 2: D-4'-Phosphopantothenate => (R)-4'-Phosphopantothenoyl-L-cysteine. CTP + D-4'-Phosphopantothenate + L-Cysteine <=> CMP + Diphosphate + (R)-4'-Phosphopantothenoyl-L-cysteine (R04231, EC 6.3.2.5). Catalysed by phosphopantothenoylcysteine decarboxylase / phosphopantothenate---cysteine ligase: STAQ_50480.
Step 3: (R)-4'-Phosphopantothenoyl-L-cysteine => Pantetheine 4'-phosphate. (R)-4'-Phosphopantothenoyl-L-cysteine <=> Pantetheine 4'-phosphate + CO2 (R03269, EC 4.1.1.36). Catalysed by phosphopantothenoylcysteine decarboxylase / phosphopantothenate---cysteine ligase: STAQ_50480.
Step 4: Pantetheine 4'-phosphate <=> Dephospho-CoA. ATP + Pantetheine 4'-phosphate <=> Diphosphate + Dephospho-CoA (R03035, EC 2.7.7.3). Catalysed by pantetheine-phosphate adenylyltransferase: coaD (STAQ_33810).
Step 5: Dephospho-CoA => CoA. ATP + Dephospho-CoA <=> ADP + CoA (R00130, EC 2.7.1.24). Catalysed by dephospho-CoA kinase: coaE (STAQ_48320).

Reaction sequence 2 (genes listed for only part of it)
Step 1: L-Valine <=> 3-Methyl-2-oxobutanoic acid. L-Valine + 2-Oxoglutarate <=> 3-Methyl-2-oxobutanoic acid + L-Glutamate (R01214, EC 2.6.1.42). Catalysed by branched-chain amino acid aminotransferase: ilvE_1 (STAQ_40070), ilvE_2 (STAQ_43670), STAQ_06010, ilvE2 (STAQ_09380), STAQ_25460, STAQ_29320, STAQ_33680.
Step 2: 3-Methyl-2-oxobutanoic acid => 2-Dehydropantoate. 5,10-Methylenetetrahydrofolate + 3-Methyl-2-oxobutanoic acid + H2O <=> Tetrahydrofolate + 2-Dehydropantoate (R01226, EC 2.1.2.11). Catalysed by 3-methyl-2-oxobutanoate hydroxymethyltransferase: panB (STAQ_13940).
Step 3: 2-Dehydropantoate <=> (R)-Pantoate. (R)-Pantoate + NADP+ <=> 2-Dehydropantoate + NADPH + H+ (R02472, EC 1.1.1.169). Catalysed by 2-dehydropantoate 2-reductase: STAQ_39280, STAQ_40990, STAQ_44360, STAQ_01250, STAQ_09340, panE (STAQ_11790).
Step 4: New starting compound: L-Aspartate => beta-Alanine. Reaction R00489. No gene is listed for this step.
Step 5: (R)-Pantoate + beta-Alanine => Pantothenate. Reaction R02473. No gene is listed for this step.

Further reactions
* 3-Aminopropanal => beta-Alanine. 3-Aminopropanal + NAD+ + H2O <=> beta-Alanine + NADH + H+ (R00904, EC 1.2.1.3). Catalysed by aldehyde dehydrogenase (NAD+): STAQ_15200, STAQ_21880.
* Pantetheine 4'-phosphate <=> Dephospho-CoA. Dephospho-CoA + H2O <=> Pantetheine 4'-phosphate + AMP (R03036, EC 3.6.1.9). Catalysed by nucleoside triphosphate diphosphatase: STAQ_23520.
* CoA + Apo-[acyl-carrier protein] => Acyl-carrier protein + Adenosine 3',5'-bisphosphate. CoA + Apo-[acyl-carrier protein] <=> Adenosine 3',5'-bisphosphate + Acyl-carrier protein (R01625, EC 2.7.8.7). Catalysed by holo-[acyl-carrier protein] synthase: acpS (STAQ_19220).
* Pyruvate => (S)-2-Acetolactate. (S)-2-Acetolactate + CO2 <=> 2 Pyruvate (R00226, EC 2.2.1.6). Catalysed by acetolactate synthase I/II/III large subunit: STAQ_37020, STAQ_41940, STAQ_44750, STAQ_46180, STAQ_50390, ilvB_1 (STAQ_01510), ilvB_2 (STAQ_02110), STAQ_07400, STAQ_09010, STAQ_19360, STAQ_28760; acetolactate synthase I/III small subunit: ilvH (STAQ_28750).
* (S)-2-Acetolactate => (R)-2,3-Dihydroxy-3-methylbutanoate. (R)-2,3-Dihydroxy-3-methylbutanoate + NADP+ <=> (S)-2-Acetolactate + NADPH + H+ (R04439, EC 1.1.1.86). Catalysed by ketol-acid reductoisomerase: ilvC (STAQ_28730).
* (R)-2,3-Dihydroxy-3-methylbutanoate => 3-Methyl-2-oxobutanoic acid. (R)-2,3-Dihydroxy-3-methylbutanoate <=> 3-Methyl-2-oxobutanoic acid + H2O (R04441, EC 4.2.1.9). Catalysed by dihydroxy-acid dehydratase: ilvD_2 (STAQ_35400).
* 5,6-Dihydrouracil => 3-Ureidopropionate. 5,6-Dihydrouracil + H2O <=> 3-Ureidopropionate (R02269, EC 3.5.2.2). Catalysed by dihydropyrimidinase: STAQ_22270.
* 3-Ureidopropionate => beta-Alanine. 3-Ureidopropionate + H2O <=> beta-Alanine + CO2 + Ammonia (R00905, EC 3.5.1.6). Catalysed by beta-ureidopropionase / N-carbamoyl-L-amino-acid hydrolase: STAQ_36220, STAQ_43430, amaB_1 (STAQ_13560), STAQ_20150, amaB_2 (STAQ_22870).
* Pantetheine => Pantetheine 4'-phosphate. ATP + Pantetheine <=> ADP + Pantetheine 4'-phosphate (R02971, EC 2.7.1.33). Catalysed by type III pantothenate kinase: coaX.
* N-((R)-Pantothenoyl)-L-cysteine => (R)-4'-Phosphopantothenoyl-L-cysteine. ATP + N-((R)-Pantothenoyl)-L-cysteine <=> ADP + (R)-4'-Phosphopantothenoyl-L-cysteine (R04391, EC 2.7.1.33). Catalysed by type III pantothenate kinase: coaX.

This pathway is Pantothenate and CoA biosynthesis - Allostella sp. ATCC 35155.
KEGG pathway stel00770
Class: Metabolism > Metabolism of cofactors and vitamins

Modules complete in this genome
* Valine/isoleucine biosynthesis, pyruvate => valine / 2-oxobutanoate => isoleucine (M00019)
* Coenzyme A biosynthesis, pantothenate => CoA (M00120)
